UMP biosynthesis via salvage pathway in Erinaceus europaeus

Class: Pyrimidine metabolism. Proteins placed by automatic annotation (unreviewed entries).

Sub-pathway: UMP from uridine
Step 1 of 1: uridine/cytidine kinase (EC 2.7.1.48). Genes: UCK1 (A0A1S3A747), UCK2 (A0A1S3AQS9)
  uridine + ATP = UMP + ADP + H(+) [RHEA:16825]
  cytidine + ATP = CMP + ADP + H(+) [RHEA:24674]
Step 1 of 1: uridine/cytidine kinase (EC 2.7.1.48). Genes: UCK1 (A0A1S3WKG3)
  cytidine + ATP = CMP + ADP + H(+) [RHEA:24674]
  uridine + ATP = UMP + ADP + H(+) [RHEA:16825]

Sub-pathway: uracil from uridine (phosphorylase route)
Step 1 of 1: uridine phosphorylase (EC 2.4.2.3); pyrimidine-nucleoside phosphorylase (EC 2.4.2.2). Genes: UPP1 (A0A1S3WDU3)
  uridine + phosphate = alpha-D-ribose 1-phosphate + uracil [RHEA:24388]
  2'-deoxyuridine + phosphate = 2-deoxy-alpha-D-ribose 1-phosphate + uracil [RHEA:22824]
